Menaquinone biosynthesis in Modicisalibacter xianhensis

Class: Quinol/quinone metabolism. Proteins placed by automatic annotation (unreviewed entries).

Sub-pathway: menaquinol from 1,4-dihydroxy-2-naphthoate
Step 2 of 2: demethylmenaquinone methyltransferase (EC 2.1.1.163); 2-methoxy-6-polyprenyl-1,4-benzoquinol methylase (EC 2.1.1.201). Genes: ubiE (SAMN04487959_11315, A0A1I3E7L4)
  a 2-demethylmenaquinol + S-adenosyl-L-methionine = a menaquinol + S-adenosyl-L-homocysteine + H(+) [RHEA:42640]
  a 2-methoxy-6-(all-trans-polyprenyl)benzene-1,4-diol + S-adenosyl-L-methionine = a 5-methoxy-2-methyl-3-(all-trans-polyprenyl)benzene-1,4-diol + S-adenosyl-L-homocysteine + H(+) [RHEA:28286]

Not placed at a step:
Other members. Genes: SAMN04487959_10865 (A0A1I3C895), SAMN04487959_11054 (A0A1I3D771)
